A KEGG organism pathway
Organism: Lentilactobacillus laojiaonis (Prokaryotes > Bacteria > Bacilli > Lentilactobacillus)
Derived from the reference map by orthology, which does not show that the pathway is active here.
Only part of this genome's gene assignments is listed here.

[Reaction sequence 1]
Step 1: 5-(2-Hydroxyethyl)-4-methylthiazole => 4-Methyl-5-(2-phosphooxyethyl)thiazole. ATP + 5-(2-Hydroxyethyl)-4-methylthiazole <=> ADP + 4-Methyl-5-(2-phosphooxyethyl)thiazole (R04448, EC 2.7.1.50). Catalysed by hydroxyethylthiazole kinase: thiM (LHL71_05315).
Step 2: New starting compound: 4-Amino-5-hydroxymethyl-2-methylpyrimidine => 4-Amino-2-methyl-5-(phosphooxymethyl)pyrimidine. ATP + 4-Amino-5-hydroxymethyl-2-methylpyrimidine <=> ADP + 4-Amino-2-methyl-5-(phosphooxymethyl)pyrimidine (R03471, EC 2.7.1.49). Catalysed by hydroxymethylpyrimidine/phosphomethylpyrimidine kinase: thiD (LHL71_00525), thiD (LHL71_05330), LHL71_05850.
Step 3: 4-Amino-2-methyl-5-(phosphooxymethyl)pyrimidine => 4-Amino-5-hydroxymethyl-2-methylpyrimidine diphosphate. ATP + 4-Amino-2-methyl-5-(phosphooxymethyl)pyrimidine <=> ADP + 4-Amino-5-hydroxymethyl-2-methylpyrimidine diphosphate (R04509, EC 2.7.4.7). Catalysed by hydroxymethylpyrimidine/phosphomethylpyrimidine kinase: thiD, LHL71_05850.
Step 4: 4-Amino-5-hydroxymethyl-2-methylpyrimidine diphosphate + 4-Methyl-5-(2-phosphooxyethyl)thiazole => Thiamin monophosphate. 4-Amino-5-hydroxymethyl-2-methylpyrimidine diphosphate + 4-Methyl-5-(2-phosphooxyethyl)thiazole <=> Diphosphate + Thiamin monophosphate (R03223, EC 2.5.1.3). Catalysed by thiamine-phosphate pyrophosphorylase: thiE (LHL71_05320), LHL71_05845.

[Further reactions]
- Adenylyl-[sulfur-carrier protein] => Thiocarboxy-[sulfur-carrier protein]. [Enzyme]-S-sulfanylcysteine + Adenylyl-[sulfur-carrier protein] + Reduced acceptor <=> AMP + Thiocarboxy-[sulfur-carrier protein] + [Enzyme]-cysteine + Acceptor (R07461, EC 2.8.1.4). Catalysed by tRNA uracil 4-sulfurtransferase: thiI (LHL71_04080).
- 4-Amino-5-hydroxymethyl-2-methylpyrimidine diphosphate + 2-(2-Carboxy-4-methylthiazol-5-yl)ethyl phosphate => Thiamin monophosphate. 4-Amino-5-hydroxymethyl-2-methylpyrimidine diphosphate + 2-(2-Carboxy-4-methylthiazol-5-yl)ethyl phosphate <=> Thiamin monophosphate + Diphosphate + CO2 (R10712, EC 2.5.1.3). Catalysed by thiamine-phosphate pyrophosphorylase: thiE, LHL71_05845.
- Thiamin monophosphate => Thiamine. Thiamin monophosphate + H2O <=> Thiamine + Orthophosphate (R02135, EC 3.1.3.100). Catalysed by ribosome biogenesis GTPase / thiamine phosphate phosphatase: rsgA (LHL71_02805), rsgA (LHL71_06375).
- Thiamine => Thiamin diphosphate. ATP + Thiamine <=> AMP + Thiamin diphosphate (R00619, EC 2.7.6.2). Catalysed by thiamine pyrophosphokinase: LHL71_02815.
- Thiamin diphosphate => Thiamin monophosphate. Thiamin diphosphate + H2O <=> Thiamin monophosphate + Orthophosphate (R00615, EC 3.6.1.-). Catalysed by ribosome biogenesis GTPase / thiamine phosphate phosphatase: rsgA.
- Thiamin diphosphate => Thiamin triphosphate. Thiamin diphosphate + ADP <=> Thiamin triphosphate + AMP (R11319, EC 2.7.4.3). Catalysed by adenylate kinase: LHL71_01230.
- Thiamine => 4-Amino-5-hydroxymethyl-2-methylpyrimidine + 5-(2-Hydroxyethyl)-4-methylthiazole. Thiamine + H2O <=> 4-Amino-5-hydroxymethyl-2-methylpyrimidine + 5-(2-Hydroxyethyl)-4-methylthiazole + H+ (R02133, EC 3.5.99.2). Catalysed by thiaminase (transcriptional activator TenA): LHL71_05335.
- 4-Amino-5-aminomethyl-2-methylpyrimidine => 4-Amino-5-hydroxymethyl-2-methylpyrimidine. 4-Amino-5-aminomethyl-2-methylpyrimidine + H2O <=> 4-Amino-5-hydroxymethyl-2-methylpyrimidine + Ammonia (R09993, EC 3.5.99.2). Catalysed by thiaminase (transcriptional activator TenA): LHL71_05335.
- [Enzyme]-cysteine + L-Cysteine => [Enzyme]-S-sulfanylcysteine. [Enzyme]-cysteine + L-Cysteine <=> [Enzyme]-S-sulfanylcysteine + L-Alanine (R07460, EC 2.8.1.7). Catalysed by cysteine desulfurase: LHL71_01865, LHL71_04085.

The pathway described above: Thiamine metabolism - Lentilactobacillus laojiaonis
KEGG pathway llao00730
Class: Metabolism > Metabolism of cofactors and vitamins

[Modules complete in this genome]
- Thiamine salvage pathway, HMP/HET => TMP (M00899)
